Pathway: Bacterial chemotaxis - Lacinutrix venerupis
KEGG pathway lvn02030
Organism: Lacinutrix venerupis (Prokaryotes > Bacteria > Bacteroidota > Lacinutrix)
Genes are placed on KEGG's reference pathway by orthology. The organism may not use every step.
Class: Cellular Processes > Cell motility

Chemotaxis is the process by which cells sense chemical gradients in their environment and then move towards more favorable conditions. In chemotaxis, events at the receptors control autophosphorylation of the CheA histidine kinase, and the phosphohistidine is the substrate for the response regulator CheY, which catalyzes the transfer of the phosphoryl group to a conserved aspartate. The resulting CheY-P can interact with the switch mechanism in the motor. This interaction causes a change in behavior, such as in direction or speed of rotation of flagella.

[Interactions and regulation (reference wiring, genes placed by orthology)]
* D-Ribose activates BWR22_12305 [rbsB].

[Genes]
* BWR22_12305: LacI family transcriptional regulator [K10439]
* BWR22_02045: histidine kinase [K13924; EC 2.1.1.80, 3.1.1.61]
* BWR22_00025: cell envelope biogenesis protein OmpA [K02557]
* BWR22_02490: cell envelope biogenesis protein OmpA [K02557]
* BWR22_06990: hypothetical protein [K02557]
